# Nitrogen metabolism - Chlorobaculum parvum
KEGG pathway cpc00910
Organism: Chlorobaculum parvum (Prokaryotes > Bacteria > Chlorobiota > Chlorobaculum)
The steps and any description are KEGG's general ones. This genome's genes are matched to them by orthology.
Class: Metabolism > Energy metabolism

[Reactions]
* Nitrogen => Ammonia. 16 ATP + Nitrogen + 8 Reduced ferredoxin + 8 H+ + 16 H2O <=> 16 Orthophosphate + 16 ADP + 8 Oxidized ferredoxin + 2 Ammonia + Hydrogen (R05185, EC 1.18.6.1). Catalysed by nitrogenase molybdenum-iron protein alpha chain: Cpar_1622; nitrogenase iron protein NifH: Cpar_1619; nitrogenase molybdenum-iron protein beta chain: Cpar_1623.
* Ammonia => L-Glutamine. ATP + L-Glutamate + Ammonia <=> ADP + Orthophosphate + L-Glutamine (R00253, EC 6.3.1.2). Catalysed by glutamine synthetase: Cpar_0754.
* L-Glutamate <=> Ammonia. L-Glutamate + NAD+ + H2O <=> 2-Oxoglutarate + Ammonia + NADH + H+ (R00243, EC 1.4.1.3). Catalysed by glutamate dehydrogenase (NAD(P)+): Cpar_1901.
* L-Glutamate <=> Ammonia. L-Glutamate + NADP+ + H2O <=> 2-Oxoglutarate + Ammonia + NADPH + H+ (R00248, EC 1.4.1.13, 1.4.1.3). Catalysed by glutamate dehydrogenase (NAD(P)+): Cpar_1901; glutamate synthase (NADPH) large chain: Cpar_1492; glutamate synthase (NADPH) small chain: Cpar_0468, Cpar_1491.
* L-Glutamine => L-Glutamate. 2 L-Glutamate + NADP+ <=> L-Glutamine + 2-Oxoglutarate + NADPH + H+ (R00114, EC 1.4.1.13). Catalysed by glutamate synthase (NADPH) large chain: Cpar_1492; glutamate synthase (NADPH) small chain: Cpar_0468, Cpar_1491.
* Hydroxylamine => Ammonia. Ammonia + NAD+ + H2O <=> Hydroxylamine + NADH + H+ (R00143, EC 1.7.99.1). Catalysed by hydroxylamine reductase: Cpar_0493.
* 2-Nitropropane => Nitrite. Ethylnitronate + Oxygen + Reduced FMN <=> Acetaldehyde + Nitrite + FMN + H2O (R00025, EC 1.13.12.16). Catalysed by nitronate monooxygenase: Cpar_1494.

[Modules complete in this genome]
* Nitrogen fixation, nitrogen => ammonia (M00175)
